Peptidoglycan recycling in Fluviicoccus keumensis

Class: Cell wall biogenesis. Proteins placed by automatic annotation (unreviewed entries).

Member: anhydro-N-acetylmuramic acid kinase (EC 2.7.1.170). Genes: anmK (EV700_3189, A0A4V2G3G8)
  1,6-anhydro-N-acetyl-beta-muramate + ATP + H2O = N-acetyl-D-muramate 6-phosphate + ADP + H(+) [RHEA:24952]
Member: UDP-N-acetylmuramate L-alanyl-gamma-D-glutamyl-meso-2,6-diaminoheptanedioate ligase (EC 6.3.2.45). Genes: mpl (EV700_3181, A0A4Q7YIK5)
  UDP-N-acetyl-alpha-D-muramate + L-alanyl-gamma-D-glutamyl-meso-2,6-diaminopimelate + ATP = UDP-N-acetyl-alpha-D-muramoyl-L-alanyl-gamma-D-glutamyl-meso-2,6-diaminopimelate + ADP + phosphate + H(+) [RHEA:29563]
Other members. Genes: nagZ (EV700_1847, A0A4Q7Z404)
